GDP-alpha-D-mannose biosynthesis in Bos indicus x Bos taurus

Class: Nucleotide-sugar biosynthesis. Proteins placed by automatic annotation (unreviewed entries).

Sub-pathway: alpha-D-mannose 1-phosphate from D-fructose 6-phosphate
Step 1 of 2: mannose-6-phosphate isomerase (EC 5.3.1.8). Genes: MPI (A0A4W2CC33)
  D-mannose 6-phosphate = D-fructose 6-phosphate [RHEA:12356]
Step 2 of 2: phosphomannomutase (EC 5.4.2.8). Genes: PMM2 (A0A4W2BMZ6), ENSBIXG00000008310.1 (A0A4W2BP59), PMM1 (A0A4W2EEE8)
  alpha-D-mannose 1-phosphate = D-mannose 6-phosphate [RHEA:11140]
